MapMan bin: Vesicle trafficking > ER export trafficking > Coat protein II (COPII) coatomer machinery > coat protein recruiting > guanyl-nucleotide exchange factor (Sec12)
Species: Malus domestica
Database: MapMan bin assignment (PLAZA 5.0)
Identifier: 22.1.1.2.2
Parent bin: Vesicle trafficking > ER export trafficking > Coat protein II (COPII) coatomer machinery > coat protein recruiting

Genes assigned to this bin (2):
- MD13G1024400
- MD16G1027100
